Purine metabolism - Pseudomonas silvicola
KEGG pathway psiv00230
Organism: Pseudomonas silvicola (Prokaryotes > Bacteria > other Gammaproteobacteria > Pseudomonas)
The steps and any description are KEGG's general ones. This genome's genes are matched to them by orthology.
Only part of this genome's gene assignments is listed here.
Class: Metabolism > Nucleotide metabolism

De novo purine biosynthesis, PRPP + glutamine => IMP (module M00048, complete in this genome):
(1) 5-Phospho-alpha-D-ribose 1-diphosphate + L-Glutamine => 5-Phosphoribosylamine. 5-Phosphoribosylamine + Diphosphate + L-Glutamate <=> L-Glutamine + 5-Phospho-alpha-D-ribose 1-diphosphate + H2O (R01072, EC 2.4.2.14). Catalysed by amidophosphoribosyltransferase: purF (LZ023_30655).
(2) 5-Phosphoribosylamine => 5'-Phosphoribosylglycinamide. ATP + 5-Phosphoribosylamine + Glycine <=> ADP + Orthophosphate + 5'-Phosphoribosylglycinamide (R04144, EC 6.3.4.13). Catalysed by phosphoribosylamine---glycine ligase: purD (LZ023_01035).
(3) 5'-Phosphoribosylglycinamide => 5'-Phosphoribosyl-N-formylglycinamide. 10-Formyltetrahydrofolate + 5'-Phosphoribosylglycinamide <=> Tetrahydrofolate + 5'-Phosphoribosyl-N-formylglycinamide (R04325, EC 2.1.2.2). Catalysed by phosphoribosylglycinamide formyltransferase 1: purN (LZ023_31610). Alternatively: Formate + ATP + 5'-Phosphoribosylglycinamide <=> ADP + Orthophosphate + 5'-Phosphoribosyl-N-formylglycinamide (R06974, EC 6.3.1.21). Catalysed by phosphoribosylglycinamide formyltransferase 2: purT (LZ023_32770).
(4) 5'-Phosphoribosyl-N-formylglycinamide => 2-(Formamido)-N1-(5'-phosphoribosyl)acetamidine. ATP + 5'-Phosphoribosyl-N-formylglycinamide + L-Glutamine + H2O <=> ADP + Orthophosphate + 2-(Formamido)-N1-(5'-phosphoribosyl)acetamidine + L-Glutamate (R04463, EC 6.3.5.3). Catalysed by phosphoribosylformylglycinamidine synthase: purL (LZ023_32820).
(5) 2-(Formamido)-N1-(5'-phosphoribosyl)acetamidine => Aminoimidazole ribotide. ATP + 2-(Formamido)-N1-(5'-phosphoribosyl)acetamidine <=> ADP + Orthophosphate + Aminoimidazole ribotide (R04208, EC 6.3.3.1). Catalysed by phosphoribosylformylglycinamidine cyclo-ligase: purM (LZ023_31605).
(6) Aminoimidazole ribotide => 5-Carboxyamino-1-(5-phospho-D-ribosyl)imidazole. Reaction R07404.
(7) 5-Carboxyamino-1-(5-phospho-D-ribosyl)imidazole <=> 1-(5-Phospho-D-ribosyl)-5-amino-4-imidazolecarboxylate (R07405, EC 5.4.99.18). Catalysed by 5-(carboxyamino)imidazole ribonucleotide mutase: purE (LZ023_04930).
(8) 1-(5-Phospho-D-ribosyl)-5-amino-4-imidazolecarboxylate <=> 1-(5'-Phosphoribosyl)-5-amino-4-(N-succinocarboxamide)-imidazole. Reaction R04591.
(9) 1-(5'-Phosphoribosyl)-5-amino-4-(N-succinocarboxamide)-imidazole <=> 1-(5'-Phosphoribosyl)-5-amino-4-imidazolecarboxamide. 1-(5'-Phosphoribosyl)-5-amino-4-(N-succinocarboxamide)-imidazole <=> Fumarate + 1-(5'-Phosphoribosyl)-5-amino-4-imidazolecarboxamide (R04559, EC 4.3.2.2). Catalysed by adenylosuccinate lyase: purB (LZ023_16740).
(10) 1-(5'-Phosphoribosyl)-5-amino-4-imidazolecarboxamide => 1-(5'-Phosphoribosyl)-5-formamido-4-imidazolecarboxamide. 10-Formyltetrahydrofolate + 1-(5'-Phosphoribosyl)-5-amino-4-imidazolecarboxamide <=> Tetrahydrofolate + 1-(5'-Phosphoribosyl)-5-formamido-4-imidazolecarboxamide (R04560, EC 2.1.2.3). Catalysed by phosphoribosylaminoimidazolecarboxamide formyltransferase / IMP cyclohydrolase: purH (LZ023_01030).
(11) 1-(5'-Phosphoribosyl)-5-formamido-4-imidazolecarboxamide <=> IMP. IMP + H2O <=> 1-(5'-Phosphoribosyl)-5-formamido-4-imidazolecarboxamide (R01127, EC 3.5.4.10). Catalysed by phosphoribosylaminoimidazolecarboxamide formyltransferase / IMP cyclohydrolase: purH.

Purine degradation, xanthine => urea (module M00546, complete in this genome):
(1) Xanthine => Urate. Xanthine + NAD+ + H2O <=> Urate + NADH + H+ (R02103, EC 1.17.1.4). Catalysed by xanthine dehydrogenase YagR molybdenum-binding subunit: LZ023_25160; xanthine dehydrogenase YagS FAD-binding subunit: LZ023_08495.
(2) Urate => 5-Hydroxyisourate. Urate + NADH + H+ + Oxygen <=> 5-Hydroxyisourate + NAD+ + H2O (R09514, EC 1.14.13.113). Catalysed by FAD-dependent urate hydroxylase: hpxO (LZ023_26170).
(3) 5-Hydroxyisourate => 5-Hydroxy-2-oxo-4-ureido-2,5-dihydro-1H-imidazole-5-carboxylate. 5-Hydroxyisourate + H2O <=> 5-Hydroxy-2-oxo-4-ureido-2,5-dihydro-1H-imidazole-5-carboxylate (R06601, EC 3.5.2.17). Catalysed by 5-hydroxyisourate hydrolase: uraH (LZ023_25675), uraH (LZ023_30475).
(4) 5-Hydroxy-2-oxo-4-ureido-2,5-dihydro-1H-imidazole-5-carboxylate => (S)-Allantoin. 5-Hydroxy-2-oxo-4-ureido-2,5-dihydro-1H-imidazole-5-carboxylate <=> (S)-Allantoin + CO2 (R06604, EC 4.1.1.97). Catalysed by 2-oxo-4-hydroxy-4-carboxy-5-ureidoimidazoline decarboxylase: uraD (LZ023_30485).
(5) (S)-Allantoin <=> Allantoate. (S)-Allantoin + H2O <=> Allantoate (R02425, EC 3.5.2.5). Catalysed by allantoinase: puuE (LZ023_30480).
(6) Allantoate <=> Urea. Allantoate + H2O <=> (S)-Ureidoglycolate + Urea (R02422, EC 3.5.3.4). Catalysed by allantoicase: alc (LZ023_30490).

Adenine ribonucleotide biosynthesis, IMP => ADP,ATP (module M00049, complete in this genome):
(1) IMP => N6-(1,2-Dicarboxyethyl)-AMP. GTP + IMP + L-Aspartate <=> GDP + Orthophosphate + N6-(1,2-Dicarboxyethyl)-AMP (R01135, EC 6.3.4.4). Catalysed by adenylosuccinate synthase: LZ023_01375.
(2) N6-(1,2-Dicarboxyethyl)-AMP => AMP. N6-(1,2-Dicarboxyethyl)-AMP <=> Fumarate + AMP (R01083, EC 4.3.2.2). Catalysed by adenylosuccinate lyase: purB.
(3) AMP <=> ADP. ATP + AMP <=> 2 ADP (R00127, EC 2.7.4.3). Catalysed by adenylate kinase: adk (LZ023_32310).
(4) ADP <=> ATP. ATP + NDP <=> ADP + Nucleoside triphosphate (R00331, EC 2.7.4.6). Catalysed by nucleoside-diphosphate kinase: ndk (LZ023_33060).

Guanine ribonucleotide biosynthesis, IMP => GDP,GTP (module M00050, partly present):
(1) IMP => Xanthosine 5'-phosphate. IMP + NAD+ + H2O <=> Xanthosine 5'-phosphate + NADH + H+ (R01130, EC 1.1.1.205). Catalysed by IMP dehydrogenase: guaB (LZ023_32940).
(2) Xanthosine 5'-phosphate => GMP. Reaction R01230 or R01231.
(3) GMP <=> GDP. ATP + GMP <=> ADP + GDP (R00332, EC 2.7.4.8). Catalysed by guanylate kinase: gmk (LZ023_05250).
(4) GDP <=> GTP. ATP + GDP <=> ADP + GTP (R00330, EC 2.7.4.6). Catalysed by nucleoside-diphosphate kinase: ndk.

Guanine ribonucleotide degradation, GMP => Urate (module M00959, partly present):
(1) GMP => Guanosine. GMP + H2O <=> Guanosine + Orthophosphate (R01227, EC 3.1.3.5, 3.1.3.-). Catalysed by 5'/3'-nucleotidase: surE (LZ023_11840), surE (LZ023_15710); GMP/IMP 5'-nucleotidase: yrfG (LZ023_02710).
(2) Guanosine <=> Guanine. Reaction R02147.
(3) Guanine => Xanthine. Guanine + H2O <=> Xanthine + Ammonia (R01676, EC 3.5.4.3). Catalysed by guanine deaminase: guaD (LZ023_30450).
(4) Xanthine => Urate. Reaction R02103 (LZ023_25160, LZ023_08495), as in step 1 of module M00546.

Further reactions:
- IMP => Inosine. IMP + H2O <=> Inosine + Orthophosphate (R01126, EC 3.1.3.5, 3.1.3.-). Catalysed by 5'/3'-nucleotidase: surE; GMP/IMP 5'-nucleotidase: yrfG.
- AMP => Adenosine. AMP + H2O <=> Adenosine + Orthophosphate (R00183, EC 3.1.3.5). Catalysed by 5'/3'-nucleotidase: surE.
- Hypoxanthine => Xanthine. Hypoxanthine + NAD+ + H2O <=> Xanthine + NADH + H+ (R01768, EC 1.17.1.4). Catalysed by xanthine dehydrogenase YagR molybdenum-binding subunit: LZ023_25160; xanthine dehydrogenase YagS FAD-binding subunit: LZ023_08495.
- 1-(5'-Phosphoribosyl)-5-amino-4-imidazolecarboxamide <=> 5-Amino-4-imidazolecarboxyamide. 1-(5'-Phosphoribosyl)-5-amino-4-imidazolecarboxamide + Diphosphate <=> 5-Amino-4-imidazolecarboxyamide + 5-Phospho-alpha-D-ribose 1-diphosphate (R04378, EC 2.4.2.7). Catalysed by adenine phosphoribosyltransferase: LZ023_13560.
- AMP => Adenine. AMP + H2O <=> Adenine + D-Ribose 5-phosphate (R00182, EC 3.2.2.4). Catalysed by AMP nucleosidase: amn (LZ023_08225); pyrimidine/purine-5'-nucleotide nucleosidase: ppnN (LZ023_24975).
- dAMP <=> dADP. ATP + dAMP <=> ADP + dADP (R01547, EC 2.7.4.3). Catalysed by adenylate kinase: adk.
- dADP <=> dATP. ATP + dADP <=> ADP + dATP (R01137, EC 2.7.4.6). Catalysed by nucleoside-diphosphate kinase: ndk.
- dAMP <=> Deoxyadenosine. dAMP + H2O <=> Deoxyadenosine + Orthophosphate (R02088, EC 3.1.3.5). Catalysed by 5'/3'-nucleotidase: surE.
- AMP <=> Adenine. AMP + Diphosphate <=> Adenine + 5-Phospho-alpha-D-ribose 1-diphosphate (R00190, EC 2.4.2.7). Catalysed by adenine phosphoribosyltransferase: LZ023_13560.
- Xanthosine 5'-phosphate => Xanthosine. Xanthosine 5'-phosphate + H2O <=> Xanthosine + Orthophosphate (R02719, EC 3.1.3.5). Catalysed by 5'/3'-nucleotidase: surE.
- Urea => HCO3- + Ammonia. Urea + 2 H2O <=> HCO3- + 2 Ammonia (R13420, EC 3.5.1.5). Catalysed by urease subunit alpha: ureC (LZ023_01170); urease subunit gamma: ureA (LZ023_01150).
- ATP => AMP. ATP + H2O <=> AMP + Diphosphate (R00087, EC 3.6.1.9). Catalysed by nucleoside triphosphate diphosphatase: mazG (LZ023_11295).
- 3',5'-Cyclic AMP => AMP. 3',5'-Cyclic AMP + H2O <=> AMP (R00191, EC 3.1.4.53). Catalysed by 3',5'-cyclic-AMP phosphodiesterase: cpdA (LZ023_01575).
- dGDP <=> dGTP. ATP + dGDP <=> ADP + dGTP (R01857, EC 2.7.4.6). Catalysed by nucleoside-diphosphate kinase: ndk.
- dGMP <=> Deoxyguanosine. dGMP + H2O <=> Deoxyguanosine + Orthophosphate (R01968, EC 3.1.3.5). Catalysed by 5'/3'-nucleotidase: surE.
- dGMP <=> dGDP. ATP + dGMP <=> ADP + dGDP (R02090, EC 2.7.4.8). Catalysed by guanylate kinase: gmk.
- N6-Succino-2-amino-2'-deoxyadenylate => dZMP. N6-Succino-2-amino-2'-deoxyadenylate <=> dZMP + Fumarate (R12851, EC 4.3.2.2). Catalysed by adenylosuccinate lyase: purB.
- dZMP => dZDP. dZMP + ATP <=> dZDP + ADP (R12852, EC 2.7.4.8). Catalysed by guanylate kinase: gmk.
- dZDP => dZTP. dZDP + ATP <=> dZTP + ADP (R12853, EC 2.7.4.6). Catalysed by nucleoside-diphosphate kinase: ndk.
- GTP => GMP. GTP + H2O <=> GMP + Diphosphate (R00426, EC 3.6.1.9). Catalysed by nucleoside triphosphate diphosphatase: mazG.
- GTP => Guanosine 3'-diphosphate 5'-triphosphate. ATP + GTP <=> AMP + Guanosine 3'-diphosphate 5'-triphosphate (R00429, EC 2.7.6.5). Catalysed by GTP pyrophosphokinase: relA (LZ023_11290); GTP diphosphokinase / guanosine-3',5'-bis(diphosphate) 3'-diphosphatase: spoT (LZ023_05240).
- Guanosine 3'-diphosphate 5'-triphosphate <=> Guanosine 3',5'-bis(diphosphate). Guanosine 3'-diphosphate 5'-triphosphate + H2O <=> Guanosine 3',5'-bis(diphosphate) + Orthophosphate (R03409, EC 3.6.1.11, 3.6.1.40). Catalysed by exopolyphosphatase / guanosine-5'-triphosphate,3'-diphosphate pyrophosphatase: ppx (LZ023_02980).
- Guanosine 3',5'-bis(diphosphate) <=> GDP. Guanosine 3',5'-bis(diphosphate) + H2O <=> GDP + Diphosphate (R00336, EC 3.1.7.2). Catalysed by GTP diphosphokinase / guanosine-3',5'-bis(diphosphate) 3'-diphosphatase: spoT.
- IDP <=> ITP. ATP + IDP <=> ADP + ITP (R00722, EC 2.7.4.6). Catalysed by nucleoside-diphosphate kinase: ndk.
- ITP => IMP. ITP + H2O <=> IMP + Diphosphate (R00720, EC 3.6.1.66, 3.6.1.8). Catalysed by nucleoside triphosphate diphosphatase: mazG.
- ADP-ribose => D-Ribose 5-phosphate. ADP-ribose + H2O <=> AMP + D-Ribose 5-phosphate (R01054, EC 3.6.1.-). Catalysed by ADP compounds hydrolase: nudE (LZ023_02705).
- alpha-D-Ribose 1-phosphate <=> D-Ribose 5-phosphate (R01057, EC 5.4.2.2). Catalysed by phosphoglucomutase: pgm (LZ023_21135); phosphomannomutase / phosphoglucomutase: algC (LZ023_05285).
- dIDP <=> dITP. ATP + dIDP <=> ADP + dITP (R03530, EC 2.7.4.6). Catalysed by nucleoside-diphosphate kinase: ndk.
- 3'-AMP => Adenosine. 3'-AMP + H2O <=> Adenosine + Orthophosphate (R01562, EC 3.1.3.6). Catalysed by 5'/3'-nucleotidase: surE.
- Guanosine 3'-phosphate => Guanosine. Guanosine 3'-phosphate + H2O <=> Guanosine + Orthophosphate (R02148, EC 3.1.3.6). Catalysed by 5'/3'-nucleotidase: surE.
- Sulfate => Adenylyl sulfate. ATP + Sulfate <=> Diphosphate + Adenylyl sulfate (R00529, EC 2.7.7.4). Catalysed by sulfate adenylyltransferase subunit 2: cysD (LZ023_09500).
- Adenylyl sulfate => 3'-Phosphoadenylyl sulfate. ATP + Adenylyl sulfate <=> ADP + 3'-Phosphoadenylyl sulfate (R00509, EC 2.7.1.25). Catalysed by adenylylsulfate kinase: cysC (LZ023_01645).

Modules complete in this genome:
- De novo purine biosynthesis, PRPP + glutamine => IMP (M00048)
- Adenine ribonucleotide biosynthesis, IMP => ADP,ATP (M00049)
- Purine degradation, xanthine => urea (M00546)
